Pathway: Peroxisome - yeast - Bipolaris zeicola
KEGG pathway bze04149
Organism: Bipolaris zeicola (Eukaryotes > Fungi > Ascomycetes > Dothideomycetes)
Projected from a reference pathway through KEGG orthologs, so not all of it need apply to this organism.
Class: Cellular Processes > Transport and catabolism

[Genes]
- COCCADRAFT_24547: hypothetical protein [K10956]
- COCCADRAFT_4431: hypothetical protein [K07342]
- COCCADRAFT_93667: hypothetical protein [K01551; EC 7.3.2.7, 7.3.-.-]
- COCCADRAFT_111190: hypothetical protein [K28906]
- COCCADRAFT_35875: hypothetical protein [K28907]
- COCCADRAFT_7722: hypothetical protein [K28992]
- COCCADRAFT_9980: hypothetical protein [K28992]
- COCCADRAFT_29062: hypothetical protein [K17279]
- COCCADRAFT_2594: hypothetical protein [K13335]
- COCCADRAFT_10090: hypothetical protein [K13336]
- COCCADRAFT_100047: hypothetical protein [K13337]
- COCCADRAFT_85531: hypothetical protein [K13342]
- COCCADRAFT_95705: hypothetical protein [K13341]
- COCCADRAFT_2616: hypothetical protein [K28910]
- COCCADRAFT_91768: hypothetical protein [K13343]
- COCCADRAFT_1709: hypothetical protein [K13344]
- COCCADRAFT_88325: hypothetical protein [K28901]
- COCCADRAFT_34524: hypothetical protein [K06664; EC 2.3.2.27, 2.3.2.36]
- COCCADRAFT_100867: hypothetical protein [K13346; EC 2.3.2.27]
- COCCADRAFT_39881: hypothetical protein [K10689; EC 2.3.2.23]
- COCCADRAFT_665: hypothetical protein [K13338; EC 3.6.4.-]
- COCCADRAFT_4342: hypothetical protein [K13339; EC 3.6.4.-]
- COCCADRAFT_41100: hypothetical protein [K13352]
- COCCADRAFT_32710: hypothetical protein [K17970]
- COCCADRAFT_26600: hypothetical protein [K17065; EC 3.6.5.5]
- COCCADRAFT_88438: hypothetical protein [K17775]
- COCCADRAFT_26231: hypothetical protein [K01897; EC 6.2.1.3]
- COCCADRAFT_8512: hypothetical protein [K01897; EC 6.2.1.3]
- COCCADRAFT_102826: hypothetical protein [K00232; EC 1.3.3.6]
- COCCADRAFT_34693: hypothetical protein [K00232; EC 1.3.3.6]
- COCCADRAFT_39514: hypothetical protein [K00232; EC 1.3.3.6]
- COCCADRAFT_2423: hypothetical protein [K14729; EC 4.2.1.-, 1.1.1.-]
- COCCADRAFT_100427: hypothetical protein [K07513; EC 2.3.1.16]
- COCCADRAFT_22650: hypothetical protein [K07513; EC 2.3.1.16]
- COCCADRAFT_33264: hypothetical protein [K07513; EC 2.3.1.16]
- COCCADRAFT_6847: hypothetical protein [K07513; EC 2.3.1.16]
- COCCADRAFT_100283: hypothetical protein [K03781; EC 1.11.1.6]
- COCCADRAFT_101967: hypothetical protein [K03781; EC 1.11.1.6]
- COCCADRAFT_9336: hypothetical protein [K03781; EC 1.11.1.6]
- COCCADRAFT_99287: hypothetical protein [K03781; EC 1.11.1.6]
- COCCADRAFT_39955: hypothetical protein [K13239; EC 5.3.3.8]
- COCCADRAFT_551: hypothetical protein [K13239; EC 5.3.3.8]
- COCCADRAFT_8959: hypothetical protein [K13239; EC 5.3.3.8]
- COCCADRAFT_851: hypothetical protein [K13237; EC 1.3.1.124]
- COCCADRAFT_5693: hypothetical protein [K00624; EC 2.3.1.7]
- COCCADRAFT_8154: hypothetical protein [K00624; EC 2.3.1.7]
- COCCADRAFT_110471: hypothetical protein [K22133; EC 6.2.1.8]
- COCCADRAFT_26092: hypothetical protein [K22133; EC 6.2.1.8]
- COCCADRAFT_95047: hypothetical protein [K00031; EC 1.1.1.42]
- COCCADRAFT_92016: hypothetical protein [K28998; EC 3.1.1.1]
- COCCADRAFT_104929: hypothetical protein [K01647; EC 2.3.3.1]
- COCCADRAFT_96072: hypothetical protein [K01647; EC 2.3.3.1]
- COCCADRAFT_105954: hypothetical protein [K00026; EC 1.1.1.37]
- COCCADRAFT_99849: hypothetical protein [K00026; EC 1.1.1.37]
- COCCADRAFT_437: hypothetical protein [K01638; EC 2.3.3.9]
- COCCADRAFT_34438: hypothetical protein [K14454; EC 2.6.1.1]
- COCCADRAFT_82932: hypothetical protein [K01705; EC 4.2.1.36]
- COCCADRAFT_24967: hypothetical protein [K00486; EC 1.14.13.9]
- COCCADRAFT_7411: hypothetical protein [K01760; EC 4.4.1.13]
- COCCADRAFT_32285: hypothetical protein [K00006; EC 1.1.1.8]
- COCCADRAFT_30368: hypothetical protein [K00383; EC 1.8.1.7]
- COCCADRAFT_105127: hypothetical protein [K29001; EC 1.8.5.1, 2.5.1.18]
- COCCADRAFT_109935: hypothetical protein [K29001; EC 1.8.5.1, 2.5.1.18]
- COCCADRAFT_38161: hypothetical protein [K29001; EC 1.8.5.1, 2.5.1.18]
- COCCADRAFT_37718: hypothetical protein [K06944; EC 3.6.5.-]
- COCCADRAFT_40967: hypothetical protein [K12200]
- COCCADRAFT_6937: hypothetical protein [K15628; EC 7.6.2.4]
- COCCADRAFT_81496: hypothetical protein [K15628; EC 7.6.2.4]
- COCCADRAFT_26908: hypothetical protein [K13354]
- COCCADRAFT_35204: hypothetical protein [K13354]
- COCCADRAFT_88613: hypothetical protein [K13354]
- COCCADRAFT_31954: hypothetical protein [K08745; EC 6.2.1.-]
- COCCADRAFT_39216: hypothetical protein [K08745; EC 6.2.1.-]
- COCCADRAFT_40670: hypothetical protein [K08745; EC 6.2.1.-]
- COCCADRAFT_95750: hypothetical protein [K08745; EC 6.2.1.-]
- COCCADRAFT_21979: hypothetical protein [K22138]
- COCCADRAFT_81721: hypothetical protein [K22139]
- COCCADRAFT_23866: hypothetical protein [K05863]
